# Monobactam biosynthesis - Polaribacter batillariae
KEGG pathway pbat00261
Organism: Polaribacter batillariae (Prokaryotes > Bacteria > Bacteroidota > Polaribacter)
Genes are placed on KEGG's reference pathway by orthology. The organism may not use every step.
Class: Metabolism > Biosynthesis of other secondary metabolites

Monobactams are beta-lactam antibiotics containing a monocyclic beta-lactam nucleus, which is structurally different from penicillin and cephalosporin core structures with another fused ring. This diagram shows biosynthesis of nocardicin A, a naturally occurring monobactam, via the pentapeptide formed by condensation of L-4-hydroxyphenylglycine (L-pHPG), L-arginine and L-serine. Other naturally occurring monobactams are also shown but the biosynthetic pathway is not yet fully characterized. Sulfazecin and other 3-aminomonobactamic acid derivatives are derived from serine or threonine, and tabtoxinine-beta-lactam is a phytotoxin. Aztreonam, a synthetic monobactam originally isolated as SQ 26,180 from Chromobacterium violaceum, is the first clinically used monobactam.

Reactions
* L-Aspartate => 4-Phospho-L-aspartate. ATP + L-Aspartate <=> ADP + 4-Phospho-L-aspartate (R00480, EC 2.7.2.4). Catalysed by aspartate kinase: JL193_05525; bifunctional aspartokinase / homoserine dehydrogenase 1: thrA (JL193_12210), thrA (JL193_06675).
* Sulfate => Adenylyl sulfate. ATP + Sulfate <=> Diphosphate + Adenylyl sulfate (R00529, EC 2.7.7.4). Catalysed by sulfate adenylyltransferase subunit 1: JL193_12240; sulfate adenylyltransferase subunit 2: cysD (JL193_12235).
* (2S,4S)-4-Hydroxy-2,3,4,5-tetrahydrodipicolinate => 2,3,4,5-Tetrahydrodipicolinate. 2,3,4,5-Tetrahydrodipicolinate + NAD+ + H2O <=> (2S,4S)-4-Hydroxy-2,3,4,5-tetrahydrodipicolinate + NADH + H+ (R04198, EC 1.17.1.8). Catalysed by 4-hydroxy-tetrahydrodipicolinate reductase: dapB (JL193_14005).
* (2S,4S)-4-Hydroxy-2,3,4,5-tetrahydrodipicolinate => 2,3,4,5-Tetrahydrodipicolinate. 2,3,4,5-Tetrahydrodipicolinate + NADP+ + H2O <=> (2S,4S)-4-Hydroxy-2,3,4,5-tetrahydrodipicolinate + NADPH + H+ (R04199, EC 1.17.1.8). Catalysed by 4-hydroxy-tetrahydrodipicolinate reductase: dapB.

Other genes on the map
* JL193_07910: aspartate-semialdehyde dehydrogenase [K00133; EC 1.2.1.11]
